Carbohydrate-active enzymes of one genome, by CAZy family (locus or protein name [GenBank protein]).
Glycoside Hydrolases (GH) in 60 proteins; GlycosylTransferases (GT) in 55 proteins; Polysaccharide Lyases (PL) in 2 proteins; Carbohydrate Esterases (CE) in 4 proteins; Carbohydrate-Binding Modules (CBM) in 12 proteins

GH1
  NY059_02275 [UWD87889.1]
GH2
  NY059_02195 [UWD86527.1]
  NY059_02385 [UWD86563.1]
  NY059_06320 [UWD87307.1]
  NY059_15185 [UWD85653.1]
GH3
  NY059_14970 [UWD85614.1]
  NY059_03650 (fragment) [UWD87898.1]
GH5
  NY059_05145 [UWD87086.1]
GH6
  NY059_05540 [UWD87162.1]
  NY059_11350 [UWD84943.1]
GH8
  NY059_04805 [UWD87024.1]
GH10
  NY059_14780 [UWD85576.1]
GH13
  NY059_13635 [UWD85363.1]
  NY059_10480 [UWD84784.1]
  NY059_01780 [UWD86449.1]
  NY059_09320 (TreS) [UWD84566.1]
  NY059_13475 [UWD87855.1]
  NY059_04825 (TreY) [UWD87028.1]
GH15
  NY059_07095 [UWD87456.1]
  NY059_01730 [UWD86439.1]
GH16
  NY059_10865 [UWD84854.1]
  NY059_07825 [UWD87594.1]
GH18
  NY059_05155 [UWD87088.1]
GH20
  NY059_02475 [UWD86580.1]
GH26
  NY059_08005 [UWD87629.1]
GH31
  NY059_06070 [UWD87262.1]
GH35
  NY059_13675 [UWD85371.1]
GH36
  NY059_06315 [UWD87306.1]
  NY059_06355 (fragment) [UWD87803.1]
  NY059_12930 [UWD85231.1]
GH38
  NY059_05150 [UWD87087.1]
  NY059_15965 [UWD85802.1]
GH42
  NY059_06310 [UWD87305.1]
  NY059_14815 [UWD85583.1]
GH43
  NY059_06170 [UWD87280.1]
GH51
  NY059_13700 [UWD85374.1]
GH65
  NY059_16860 [UWD85972.1]
GH78
  NY059_13085 [UWD85259.1]
GH92
  NY059_16985 [UWD85997.1]
  NY059_15895 [UWD85788.1]
GH114
  NY059_16700 [UWD85941.1]
GH127
  NY059_13595 [UWD85355.1]
GH184
  NY059_06595 [UWD87359.1]
GHnc
  NY059_03570 [UWD86791.1]
  NY059_13820 [UWD85398.1]
  NY059_13320 [UWD85302.1]
  NY059_03660 [UWD86807.1]
  NY059_13110 [UWD85263.1]
  NY059_12695 [UWD85189.1]
  NY059_11745 [UWD85020.1]
  NY059_01430 [UWD86381.1]
  NY059_11335 [UWD84941.1]
GT1
  NY059_07555 [UWD87540.1]
  NY059_07595 [UWD87548.1]
GT2
  NY059_11225 [UWD84919.1]
  NY059_03560 [UWD87896.1]
  NY059_04815 [UWD87026.1]
  NY059_04510 [UWD86969.1]
  NY059_02775 [UWD86639.1]
  NY059_04790 [UWD87021.1]
  NY059_11260 [UWD84926.1]
  NY059_11290 [UWD84932.1]
  NY059_10885 [UWD84858.1]
  NY059_10880 [UWD84857.1]
  NY059_10835 [UWD84848.1]
  NY059_01580 [UWD86409.1]
  NY059_08000 [UWD87628.1]
  NY059_11270 [UWD84928.1]
  NY059_03320 [UWD86743.1]
  NY059_10840 [UWD84849.1]
  NY059_02325 [UWD86552.1]
GT2+GTnc
  NY059_11230 [UWD84920.1]
GT4
  NY059_07375 [UWD87508.1]
  NY059_09340 (GlgA) [UWD84570.1]
  NY059_10860 [UWD84853.1]
  NY059_02785 [UWD86641.1]
  NY059_08830 [UWD87787.1]
  NY059_11265 [UWD84927.1]
  NY059_11320 [UWD84938.1]
  NY059_02765 [UWD86637.1]
  NY059_09310 [UWD87819.1]
  NY059_11495 [UWD84972.1]
  NY059_11330 [UWD84940.1]
  NY059_07750 [UWD87579.1]
  NY059_14900 [UWD85600.1]
  NY059_02315 [UWD86550.1]
  NY059_06615 [UWD87363.1]
GT14
  NY059_02810 [UWD86645.1]
GT20
  NY059_10985 (OtsA) [UWD84874.1]
GT26
  NY059_02760 [UWD86636.1]
  NY059_02310 [UWD86549.1]
GT28
  NY059_06980 [UWD87434.1]
GT39
  NY059_14225 [UWD85470.1]
GT51
  NY059_04615 [UWD86987.1]
  NY059_11860 [UWD85040.1]
GT81
  NY059_05935 [UWD87237.1]
GT119
  NY059_06975 (FtsW) [UWD87433.1]
  NY059_00095 [UWD86129.1]
GTnc
  NY059_10850 [UWD84851.1]
  NY059_08835 [UWD84477.1]
  NY059_08795 [UWD87780.1]
  NY059_11345 (fragment) [UWD84942.1]
  NY059_11180 [UWD84911.1]
  NY059_04520 [UWD87791.1]
  NY059_12055 [UWD85075.1]
  NY059_02770 [UWD86638.1]
PL3
  NY059_13350 [UWD85307.1]
PL11
  NY059_01145 [UWD86328.1]
CE7
  NY059_03685 [UWD86812.1]
CE9
  NY059_17050 (NagA) [UWD86010.1]
  NY059_15890 (NagA) [UWD85787.1]
CE14
  NY059_03975 (McA) [UWD86869.1]
CBM35+CBM35+GH31
  NY059_05840 [UWD87219.1]
CBM38+GH81+CBM32+CBM32+CBM32
  NY059_06035 [UWD87255.1]
CBM48+GH13
  NY059_00345 (GlgX) [UWD86174.1]
  NY059_10475 [UWD84783.1]
  NY059_10485 (GlgB) [UWD84785.1]
  NY059_04830 (GlgX) [UWD87029.1]
  NY059_04820 (TreZ) [UWD87027.1]
CBM50
  NY059_01400 [UWD87883.1]
  NY059_05695 [UWD87193.1]
CBM50+CBM50+CBM50+GH184
  NY059_06915 [UWD87421.1]
CBM63
  NY059_13310 [UWD85300.1]

The entry described above is Curtobacterium flaccumfaciens pv. betae GBBC3146.